# Amino acid metabolism > biosynthesis > glutamate family > glutamate-derived amino acids > arginine > carbamoyl phosphate synthetase heterodimer > large subunit

Organism: Lotus japonicus
Source: MapMan bin assignment (PLAZA 5.0)

Genes assigned to this bin (1):
- Lj3g0017853

Identifier: 4.1.1.1.2.1.1
Parent bin: Amino acid metabolism > biosynthesis > glutamate family > glutamate-derived amino acids > arginine > carbamoyl phosphate synthetase heterodimer
